# Lipid metabolism > fatty acid biosynthesis > citrate shuttle

Organism: Marchantia polymorpha
Source: MapMan bin assignment (PLAZA 5.0)

Lipid metabolism > fatty acid biosynthesis > citrate shuttle > mitochondrial dicarboxylate transporter (1):
Mapoly0039s0116

Lipid metabolism > fatty acid biosynthesis > citrate shuttle > ATP-dependent citrate lyase heterodimer (3):
Mapoly0071s0012, Mapoly0058s0103, Mapoly0083s0041

Lipid metabolism > fatty acid biosynthesis > citrate shuttle > cytosolic NAD-dependent malate dehydrogenase (1):
- Mapoly0206s0010

Lipid metabolism > fatty acid biosynthesis > citrate shuttle > cytosolic NADP-dependent malic enzyme (4):
- Mapoly0003s0094
- Mapoly0024s0126
- Mapoly0051s0068
- Mapoly0169s0005

Lipid metabolism > fatty acid biosynthesis > citrate shuttle > MPC pyruvate carrier complex (3):
Mapoly0025s0130, Mapoly0090s0007, Mapoly0177s0017

Identifier: 5.1.1
Parent bin: Lipid metabolism > fatty acid biosynthesis
Child terms with annotated genes: Lipid metabolism > fatty acid biosynthesis > citrate shuttle > mitochondrial dicarboxylate transporter (1); Lipid metabolism > fatty acid biosynthesis > citrate shuttle > ATP-dependent citrate lyase heterodimer (3); Lipid metabolism > fatty acid biosynthesis > citrate shuttle > cytosolic NAD-dependent malate dehydrogenase (1); Lipid metabolism > fatty acid biosynthesis > citrate shuttle > cytosolic NADP-dependent malic enzyme (4); Lipid metabolism > fatty acid biosynthesis > citrate shuttle > MPC pyruvate carrier complex (3)
